Organism: Rattus norvegicus
Category: Physiological
Propagated by homology from PW122981

Description
Progesterone is an endogenous steroid hormone that is commonly produced by the adrenal cortex as well as the gonads, which consist of the ovaries and the testes. Progesterone is also secreted by the ovarian corpus luteum during the first ten weeks of pregnancy, followed by the placenta in the later phase of pregnancy. The conversion of progesterone generation from the corpus luteum to the placenta generally occurs after week ten. The molecule progesterone is a derivative of cholesterol and has numerous functions in the human body, especially within the reproductive system. Molecules of progesterone form from the process of steroidogenesis. Progesterone plays a vital role in the maintenance of the uterus during pregnancy. A progestogen (also called progestagen, gestagen, or gestogen) is a molecule, either natural or synthetic, that shows similar effects as progesterone, binds to the progesterone receptor and acts as an agonist. Progestins are synthetic progestogens. Progesterone utilizes intracellular receptors for their mode of action. Progesterone crosses the membrane of a target cell readily by passive diffusion through the plasma membrane due to its lipophilicity and then binds to and activate progesterone receptors. When unbound, the progesterone receptor exists as a monomer. After binding progesterone, the receptor undergoes a conformational change and becomes a dimer, which increases receptor binding to DNA. Most progestins exert their contraceptive effects by suppressing the secretion of gonadotropin-releasing hormone (GnRH) by the hypothalamus and luteinizing hormone (LH) and follicle-stimulating hormone (FSH) by the pituitary gland. This suppression alters the menstrual cycle to suppress ovulation. This progesterone and receptor complex then transports to the nucleus and binds to DNA, specifically near the promoter regions of genes that contain enhancers, containing hormone response elements. This binding of the complex to the promoter can either enhance or repress transcription, which ultimately alters the production of proteins.

Proteins
Early growth response protein 1 (Egr1, Q53YM5); Catenin beta-1 (Ctnnb1, Q9WU82); Proto-oncogene c-Fos (Fos, Q4FDN1); Glycoprotein hormones alpha chain (Cga, P70516); Lutropin-choriogonadotropic hormone receptor (Lhcgr, Q6LDI7); Follicle-stimulating hormone receptor (Fshr, Q64183); Guanine nucleotide-binding protein G(s) subunit alpha isoforms short (Gnas, Q9Z1R8); Guanine nucleotide-binding protein G(i) subunit alpha-1 (Gnai1, Q45QN2); Guanine nucleotide-binding protein G(I)/G(S)/G(T) subunit beta-1 (Gnb1, Q9QWG8); Adenylate cyclase type 5 (Adcy5, Q04400); cAMP-dependent protein kinase catalytic subunit alpha (Prkaca, Q6UA68); cAMP-dependent protein kinase catalytic subunit beta (Prkacb, P68182); Aromatase (Cyp19a1, P22443); Testosterone 17-beta-dehydrogenase 3 (Hsd17b3, O54939); Estradiol 17-beta-dehydrogenase 1 (Hsd17b1, P51657); Cytochrome P450 1A1 (Cyp1a1, P00185); Steroid 17-alpha-hydroxylase/17,20 lyase (Cyp17a1, Q6LAE5)

Compounds and other labels in the diagram
1,2-Diacyl-sn-glycerol (dioctadecanoyl, n-C18:0); 17-Hydroxyprogesterone; 17a-Hydroxypregnenolone; 2-Hydroxyestradiol; 4-Hydroxyestradiol; 5-Androstenediol; Adenosine triphosphate; Androstenedione; Calcium; Cholesterol; Dehydroepiandrosterone; Estrogen; Estrone; Glycoprotein; Inhibition; Inositol 1,4,5-trisphosphate; Magnesium; PIP2(16:0/16:2(9Z,12Z)); Potassium; Pregnenolone; Progesterone; Pyrophosphate; Testosterone; Water

Reactions among these elements
1. 17-Hydroxyprogesterone => Androstenedione; enzyme: Steroid 17-alpha-hydroxylase/17,20 lyase (Cyp17a1)
2. 17a-Hydroxypregnenolone => Dehydroepiandrosterone; enzyme: Steroid 17-alpha-hydroxylase/17,20 lyase (Cyp17a1)
3. Adenosine triphosphate => cAMP + Pyrophosphate; enzyme: Adenylate cyclase bound to G(s) subunit alpha (Adcy2, Gnas), Adenylate cyclase type 1 (Adcy5)

Pathway: Progesterone Pathway (PW132110)